XMP biosynthesis via de novo pathway in Bifidobacterium psychraerophilum

Class: Purine metabolism. Proteins placed by automatic annotation (unreviewed entries).

Sub-pathway: XMP from IMP
Step 1 of 1: IMP dehydrogenase (EC 1.1.1.205). Genes: guaB (BPSY_1175, A0A087CGC4)
  IMP + NAD(+) + H2O = XMP + NADH + H(+) [RHEA:11708]
